Terpenoid backbone biosynthesis - Escherichia coli BL21(DE3)
KEGG pathway ebl00900
Organism: Escherichia coli BL21(DE3) (Prokaryotes > Bacteria > Enterobacteria > Escherichia)
The steps and any description are KEGG's general ones. This genome's genes are matched to them by orthology.
Class: Metabolism > Metabolism of terpenoids and polyketides

Terpenoids, also known as isoprenoids, are a large class of natural products consisting of isoprene (C5) units. There are two biosynthetic pathways, the mevalonate pathway and the non-mevalonate pathway or the MEP/DOXP pathway, for the terpenoid building blocks: isopentenyl diphosphate (IPP) and dimethylallyl diphosphate (DMAPP). The action of prenyltransferases then generates higher-order building blocks: geranyl diphosphate (GPP), farsenyl diphosphate (FPP), and geranylgeranyl diphosphate (GGPP), which are the precursors of monoterpenoids (C10), sesquiterpenoids (C15), and diterpenoids (C20), respectively. Condensation of these building blocks gives rise to the precursors of sterols (C30) and carotenoids (C40). The MEP/DOXP pathway is absent in higher animals and fungi, but in green plants the MEP/DOXP and mevalonate pathways co-exist in separate cellular compartments. The MEP/DOXP pathway, operating in the plastids, is responsible for the formation of essential oil monoterpenes and linalyl acetate, some sesquiterpenes, diterpenes, and carotenoids and phytol. The mevalonate pathway, operating in the cytosol, gives rise to triterpenes, sterols, and most sesquiterpenes.

C5 isoprenoid biosynthesis, non-mevalonate pathway (module M00096, complete in this genome):
1) D-Glyceraldehyde 3-phosphate + Pyruvate <=> 1-Deoxy-D-xylulose 5-phosphate. Pyruvate + D-Glyceraldehyde 3-phosphate <=> 1-Deoxy-D-xylulose 5-phosphate + CO2 (R05636, EC 2.2.1.7). Catalysed by 1-deoxy-D-xylulose-5-phosphate synthase: dxs (ECD_00368).
2) 1-Deoxy-D-xylulose 5-phosphate => 2-C-Methyl-D-erythritol 4-phosphate. 2-C-Methyl-D-erythritol 4-phosphate + NADP+ <=> 1-Deoxy-D-xylulose 5-phosphate + NADPH + H+ (R05688, EC 1.1.1.267). Catalysed by 1-deoxy-D-xylulose-5-phosphate reductoisomerase: dxr (ECD_00171).
3) 2-C-Methyl-D-erythritol 4-phosphate => 4-(Cytidine 5'-diphospho)-2-C-methyl-D-erythritol. 2-C-Methyl-D-erythritol 4-phosphate + CTP <=> 4-(Cytidine 5'-diphospho)-2-C-methyl-D-erythritol + Diphosphate (R05633, EC 2.7.7.60). Catalysed by 2-C-methyl-D-erythritol 4-phosphate cytidylyltransferase: ispD (ECD_02597), ECD_02825.
4) 4-(Cytidine 5'-diphospho)-2-C-methyl-D-erythritol => 2-Phospho-4-(cytidine 5'-diphospho)-2-C-methyl-D-erythritol. 4-(Cytidine 5'-diphospho)-2-C-methyl-D-erythritol + ATP <=> 2-Phospho-4-(cytidine 5'-diphospho)-2-C-methyl-D-erythritol + ADP (R05634, EC 2.7.1.148). Catalysed by 4-diphosphocytidyl-2-C-methyl-D-erythritol kinase: ispE (ECD_01183).
5) 2-Phospho-4-(cytidine 5'-diphospho)-2-C-methyl-D-erythritol => 2-C-Methyl-D-erythritol 2,4-cyclodiphosphate. 2-Phospho-4-(cytidine 5'-diphospho)-2-C-methyl-D-erythritol <=> 2-C-Methyl-D-erythritol 2,4-cyclodiphosphate + CMP (R05637, EC 4.6.1.12). Catalysed by 2-C-methyl-D-erythritol 2,4-cyclodiphosphate synthase: ispF (ECD_02596).
6) 2-C-Methyl-D-erythritol 2,4-cyclodiphosphate => 1-Hydroxy-2-methyl-2-butenyl 4-diphosphate. 2-C-Methyl-D-erythritol 2,4-cyclodiphosphate + 2 Reduced ferredoxin <=> 1-Hydroxy-2-methyl-2-butenyl 4-diphosphate + H2O + 2 Oxidized ferredoxin (R08689, EC 1.17.7.1). Catalysed by (E)-4-hydroxy-3-methylbut-2-enyl-diphosphate synthase: ispG (ECD_02407). Alternatively: 1-Hydroxy-2-methyl-2-butenyl 4-diphosphate + H2O + Oxidized flavodoxin <=> 2-C-Methyl-D-erythritol 2,4-cyclodiphosphate + Reduced flavodoxin (R10859, EC 1.17.7.3). Catalysed by (E)-4-hydroxy-3-methylbut-2-enyl-diphosphate synthase: ispG.
7) 1-Hydroxy-2-methyl-2-butenyl 4-diphosphate => Isopentenyl diphosphate. 1-Hydroxy-2-methyl-2-butenyl 4-diphosphate + 2 Reduced ferredoxin + 2 H+ <=> Isopentenyl diphosphate + 2 Oxidized ferredoxin + H2O (R05884, EC 1.17.7.4). Catalysed by 4-hydroxy-3-methylbut-2-en-1-yl diphosphate reductase: ispH (ECD_00033).
8) Isopentenyl diphosphate <=> Dimethylallyl diphosphate (R01123, EC 5.3.3.2). Catalysed by isopentenyl-diphosphate Delta-isomerase: idi (ECD_02721).

C10-C20 isoprenoid biosynthesis, bacteria (module M00364, complete in this genome):
1) Dimethylallyl diphosphate + Isopentenyl diphosphate => Geranyl diphosphate. Dimethylallyl diphosphate + Isopentenyl diphosphate <=> Diphosphate + Geranyl diphosphate (R01658, EC 2.5.1.1). Catalysed by farnesyl diphosphate synthase: ispA (ECD_00369).
2) Geranyl diphosphate + Isopentenyl diphosphate => trans,trans-Farnesyl diphosphate. Geranyl diphosphate + Isopentenyl diphosphate <=> Diphosphate + trans,trans-Farnesyl diphosphate (R02003, EC 2.5.1.10). Catalysed by farnesyl diphosphate synthase: ispA.
3) trans,trans-Farnesyl diphosphate + Isopentenyl diphosphate => Geranylgeranyl diphosphate. Reaction R02061. No gene is listed for this step.

Further reactions:
* Acetyl-CoA <=> Acetoacetyl-CoA. 2 Acetyl-CoA <=> CoA + Acetoacetyl-CoA (R00238, EC 2.3.1.9). Catalysed by acetyl-CoA C-acetyltransferase: atoB (ECD_02151), yqeF (ECD_02692).
* trans-Anhydromevalonate 5-phosphate => Isopentenyl phosphate. trans-Anhydromevalonate 5-phosphate <=> Isopentenyl phosphate + CO2 (R12895, EC 4.1.1.126). Catalysed by flavin prenyltransferase: ubiX (ECD_02236).
* 1-Hydroxy-2-methyl-2-butenyl 4-diphosphate => Dimethylallyl diphosphate. Dimethylallyl diphosphate + 2 Oxidized ferredoxin + H2O <=> 1-Hydroxy-2-methyl-2-butenyl 4-diphosphate + 2 Reduced ferredoxin + 2 H+ (R08210, EC 1.17.7.4). Catalysed by 4-hydroxy-3-methylbut-2-en-1-yl diphosphate reductase: ispH.
* trans,trans-Farnesyl diphosphate => di-trans,poly-cis-Undecaprenyl diphosphate. trans,trans-Farnesyl diphosphate + 8 Isopentenyl diphosphate <=> di-trans,poly-cis-Undecaprenyl diphosphate + 8 Diphosphate (R06447, EC 2.5.1.31). Catalysed by undecaprenyl diphosphate synthase: ispU (ECD_00172).
* trans,trans-Farnesyl diphosphate => all-trans-Octaprenyl diphosphate. trans,trans-Farnesyl diphosphate + 5 Isopentenyl diphosphate <=> all-trans-Octaprenyl diphosphate + 5 Diphosphate (R09248, EC 2.5.1.90). Catalysed by octaprenyl-diphosphate synthase: ispB (ECD_03052).

Modules complete in this genome:
* C10-C20 isoprenoid biosynthesis, bacteria (M00364)
* C5 isoprenoid biosynthesis, non-mevalonate pathway (M00096)
